Organism: Acetobacter lovaniensis. Proteins placed by automatic annotation (unreviewed entries).

Sub-pathway: 2-hydroxy-3-oxobutyl phosphate from D-ribulose 5-phosphate
Step 1 of 1: 3,4-dihydroxy-2-butanone-4-phosphate synthase (EC 4.1.99.12); GTP cyclohydrolase II (EC 3.5.4.25). Genes: ribB (HNR55_001184, A0A841QDT6)
  D-ribulose 5-phosphate = (2S)-2-hydroxy-3-oxobutyl phosphate + formate + H(+) [RHEA:18457]
  GTP + 4 H2O = 2,5-diamino-6-hydroxy-4-(5-phosphoribosylamino)-pyrimidine + formate + 2 phosphate + 3 H(+) [RHEA:23704]

Sub-pathway: riboflavin from 2-hydroxy-3-oxobutyl phosphate and 5-amino-6-(D-ribitylamino)uracil
Step 1 of 2: 6,7-dimethyl-8-ribityllumazine synthase (EC 2.5.1.78). Genes: ribH (HNR55_001183, A0A841QCN8)
  (2S)-2-hydroxy-3-oxobutyl phosphate + 5-amino-6-(D-ribitylamino)uracil = 6,7-dimethyl-8-(1-D-ribityl)lumazine + phosphate + 2 H2O + H(+) [RHEA:26152]

Not placed at a step:
Other members. Genes: HNR55_001186 (A0A841QEU0)

Pathway: riboflavin biosynthesis (cofactor biosynthesis) in Acetobacter lovaniensis.
